Organism: Bacteroides fluxus YIT 12057. Proteins placed by automatic annotation (unreviewed entries).

Sub-pathway: L-serine from 3-phospho-D-glycerate
Step 2 of 3: phosphoserine transaminase (EC 2.6.1.52). Genes: serC (HMPREF9446_03962, F3PYQ6)
  O-phospho-L-serine + 2-oxoglutarate = 3-phosphooxypyruvate + L-glutamate [RHEA:14329]
  4-(phosphooxy)-L-threonine + 2-oxoglutarate = (R)-3-hydroxy-2-oxo-4-phosphooxybutanoate + L-glutamate [RHEA:16573]
Step 3 of 3: phosphoserine phosphatase (EC 3.1.3.3). Genes: HMPREF9446_02302 (F3PU80)
  O-phospho-L-serine + H2O = L-serine + phosphate [RHEA:21208]
  O-phospho-D-serine + H2O = D-serine + phosphate [RHEA:24873]

Pathway: L-serine biosynthesis (amino-acid biosynthesis) in Bacteroides fluxus YIT 12057.
